AMP biosynthesis via de novo pathway in Yoonia sediminilitoris

Class: Purine metabolism. Proteins placed by automatic annotation (unreviewed entries).

Sub-pathway: AMP from IMP
Step 1 of 2: adenylosuccinate synthase (EC 6.3.4.4). Genes: purA (C8N45_107132, A0A2T6KEW5)
  IMP + L-aspartate + GTP = N(6)-(1,2-dicarboxyethyl)-AMP + GDP + phosphate + 2 H(+) [RHEA:15753]
Step 2 of 2: adenylosuccinate lyase (EC 4.3.2.2). Genes: C8N45_10891 (A0A2T6KDR9)
  (2S)-2-[5-amino-1-(5-phospho-beta-D-ribosyl)imidazole-4-carboxamido]succinate = 5-amino-1-(5-phospho-beta-D-ribosyl)imidazole-4-carboxamide + fumarate [RHEA:23920]
  N(6)-(1,2-dicarboxyethyl)-AMP = fumarate + AMP [RHEA:16853]
